MapMan bin: Phytohormone action > gibberellin > biosynthesis > gibberellin 3-oxidase
Species: Oropetium thomaeum
Database: MapMan bin assignment (PLAZA 5.0)
Identifier: 11.6.1.6
Parent bin: Phytohormone action > gibberellin > biosynthesis

Genes assigned to this bin (2):
- Ot_Chr5_g03105
- Ot_Chr3_g07284
